Oxidative phosphorylation - Carboxydothermus hydrogenoformans
KEGG pathway chy00190
Organism: Carboxydothermus hydrogenoformans (Prokaryotes > Bacteria > Clostridia > Carboxydothermus)
The steps and any description are KEGG's general ones. This genome's genes are matched to them by orthology.
Class: Metabolism > Energy metabolism

## Reactions
* Ubiquinone + NADH + H+ => Ubiquinol + NAD+. Ubiquinone + NADH + H+ + 4 H+ <=> Ubiquinol + NAD+ + 4 H+ (R11945, EC 7.1.1.2). Catalysed by NADH-quinone oxidoreductase subunit A: CHY_1425; NADH-quinone oxidoreductase subunit B: CHY_1424; NADH-quinone oxidoreductase subunit C: CHY_1423.

## Modules complete in this genome
* Succinate dehydrogenase, prokaryotes (M00149)
* F-type ATPase, prokaryotes and chloroplasts (M00157)
